L-alanine degradation via dehydrogenase pathway in Nocardioides kongjuensis

Class: Amino-acid degradation. Proteins placed by automatic annotation (unreviewed entries).

Sub-pathway: NH(3) and pyruvate from L-alanine
Step 1 of 1: alanine dehydrogenase (EC 1.4.1.1). Genes: BJ958_001544 (A0A852RH17)
  L-alanine + NAD(+) + H2O = pyruvate + NH4(+) + NADH + H(+) [RHEA:18405]
